Pathway: Bacterial secretion system - Mycoplasma phocae
KEGG pathway mpho03070
Organism: Mycoplasma phocae (Prokaryotes > Bacteria > Mycoplasmatota > Metamycoplasma)
Genes are placed on KEGG's reference pathway by orthology. The organism may not use every step.
Class: Environmental Information Processing > Membrane transport

Gram-negative bacteria secrete a wide range of proteins whose functions include biogenesis of organelles, such as pilli and flagella, nutrient acquisition, virulence, and efflux of drugs and other toxins. Six distinct secretion systems have been shown to mediate protein export through the inner and outer membranes of Gram-negative bacteria. These pathways are highly conserved throughout the Gram-negative bacterial species. In Gram-positive bacteria, secreted proteins are commonly translocated across the single membrane by the Sec pathway or the two-arginine (Tat) pathway.

Genes
- DA803_01030: peptide transporter [K12257]
- secE (DA803_02430): preprotein translocase subunit SecE [K03073]
- secG (DA803_01045): preprotein translocase subunit SecG [K03075]
- DA803_00800: preprotein translocase subunit SecY [K03076]
- DA803_03230: membrane protein insertase YidC [K03217]
- secA (DA803_01575): preprotein translocase subunit SecA [K03070; EC 7.4.2.8]
- DA803_02950: signal recognition particle-docking protein FtsY [K03110]
- DA803_01175: signal recognition particle protein [K03106; EC 3.6.5.4]
